Organism: Magnolia biondii
Source: MapMan bin assignment (PLAZA 5.0)

Genes assigned to this bin (9):
MBI01_g06184_MAGBIO, MBI04_g02610_MAGBIO, MBI09_g40167_MAGBIO, MBI09_g46183_MAGBIO, MBI12_g32344_MAGBIO, MBI15_g28816_MAGBIO, MBI16_g34288_MAGBIO, MBI18_g02639_MAGBIO, MBI19_g25025_MAGBIO

MapMan bin: Cellular respiration > glycolysis > methylglyoxal degradation > lactoyl-glutathione lyase (GLX1)
Identifier: 2.1.2.1
Parent bin: Cellular respiration > glycolysis > methylglyoxal degradation
